MMR (Mouse-GEM): Vitamin B12 metabolism
Organism: Mus musculus
3 reactions and 2 genes.

reaction | equation | compartment | EC | gene rule | PMID
HMR_8613 | 2 aquacob(III)alamin + H+ + NADH → 2 cob(II)alamin + 2 H2O + NAD+ | cytosol | - | - | -
HMR_8615 | ATP + cob(II)alamin + H+ ⇌ cob(I)alamin + triphosphate | mitochondria | 2.5.1.17 | Mmaa or Mmab | -
HMR_8616 | ATP [mitochondria] + cob(I)alamin [mitochondria] + H+ [cytosol] ⇌ cobamide-coenzyme [mitochondria] + triphosphate [mitochondria] | several | 2.5.1.17 | Mmaa or Mmab | -

Genes: Mmaa, Mmab